Methylglyoxal degradation in Corallococcus llansteffanensis

Class: Secondary metabolite metabolism. Proteins placed by automatic annotation (unreviewed entries).

Sub-pathway: (R)-lactate from methylglyoxal
Step 1 of 2: lactoylglutathione lyase (EC 4.4.1.5). Genes: gloA (D7V93_18935, A0A3A8PTN9)
  (R)-S-lactoylglutathione = methylglyoxal + glutathione [RHEA:19069]
